A KEGG organism pathway
Organism: Streptomyces huangiella (Prokaryotes > Bacteria > Actinomycetota > Streptomyces)
Projected from a reference pathway through KEGG orthologs, so not all of it need apply to this organism.
Only part of this genome's gene assignments is listed here.

Reactions:
* dTDP-glucose => dTDP-4-oxo-6-deoxy-D-glucose. dTDP-glucose <=> dTDP-4-oxo-6-deoxy-D-glucose + H2O (R06513, EC 4.2.1.46). Catalysed by dTDP-glucose 4,6-dehydratase: rfbB (ABVG11_04245).

The pathway described above: Acarbose and validamycin biosynthesis - Streptomyces huangiella
KEGG pathway shug00525
Class: Metabolism > Biosynthesis of other secondary metabolites
